Pathway: Pantothenate and CoA biosynthesis - Zophobihabitans entericus
KEGG pathway orb00770
Organism: Zophobihabitans entericus (Prokaryotes > Bacteria > other Gammaproteobacteria > Zophobihabitans)
Projected from a reference pathway through KEGG orthologs, so not all of it need apply to this organism.
Class: Metabolism > Metabolism of cofactors and vitamins

Coenzyme A biosynthesis, pantothenate => CoA (module M00120, complete in this genome):
(1) Pantothenate => D-4'-Phosphopantothenate. ATP + Pantothenate <=> ADP + D-4'-Phosphopantothenate (R03018, EC 2.7.1.33). Catalysed by type I pantothenate kinase: IPMB12_08555.
(2) D-4'-Phosphopantothenate => (R)-4'-Phosphopantothenoyl-L-cysteine. CTP + D-4'-Phosphopantothenate + L-Cysteine <=> CMP + Diphosphate + (R)-4'-Phosphopantothenoyl-L-cysteine (R04231, EC 6.3.2.5). Catalysed by phosphopantothenoylcysteine decarboxylase / phosphopantothenate---cysteine ligase: coaBC (IPMB12_00635).
(3) (R)-4'-Phosphopantothenoyl-L-cysteine => Pantetheine 4'-phosphate. (R)-4'-Phosphopantothenoyl-L-cysteine <=> Pantetheine 4'-phosphate + CO2 (R03269, EC 4.1.1.36). Catalysed by phosphopantothenoylcysteine decarboxylase / phosphopantothenate---cysteine ligase: coaBC.
(4) Pantetheine 4'-phosphate <=> Dephospho-CoA. ATP + Pantetheine 4'-phosphate <=> Diphosphate + Dephospho-CoA (R03035, EC 2.7.7.3). Catalysed by pantetheine-phosphate adenylyltransferase: coaD (IPMB12_00325).
(5) Dephospho-CoA => CoA. ATP + Dephospho-CoA <=> ADP + CoA (R00130, EC 2.7.1.24). Catalysed by dephospho-CoA kinase: coaE (IPMB12_09170).

Further reactions:
  L-Valine <=> 3-Methyl-2-oxobutanoic acid. L-Valine + 2-Oxoglutarate <=> 3-Methyl-2-oxobutanoic acid + L-Glutamate (R01214, EC 2.6.1.42). Catalysed by branched-chain amino acid aminotransferase: IPMB12_09620.
  3-Aminopropanal => beta-Alanine. 3-Aminopropanal + NAD+ + H2O <=> beta-Alanine + NADH + H+ (R00904, EC 1.2.1.3). Catalysed by aldehyde dehydrogenase (NAD+): IPMB12_00365.
  Pantetheine 4'-phosphate <=> Dephospho-CoA. Dephospho-CoA + H2O <=> Pantetheine 4'-phosphate + AMP (R03036, EC 3.6.1.9). Catalysed by nucleoside triphosphate diphosphatase: mazG (IPMB12_07710).
  Acyl-carrier protein => Pantetheine 4'-phosphate + Apo-[acyl-carrier protein]. Acyl-carrier protein + H2O <=> Pantetheine 4'-phosphate + Apo-[acyl-carrier protein] (R01623, EC 3.1.4.14). Catalysed by acyl carrier protein phosphodiesterase: IPMB12_09805.
  Pyruvate => (S)-2-Acetolactate. (S)-2-Acetolactate + CO2 <=> 2 Pyruvate (R00226, EC 2.2.1.6). Catalysed by acetolactate synthase I/II/III large subunit: IPMB12_09610, ilvI (IPMB12_09750); acetolactate synthase I/III small subunit: ilvN (IPMB12_09755); acetolactate synthase II small subunit: ilvM (IPMB12_09615).
  (S)-2-Acetolactate => (R)-2,3-Dihydroxy-3-methylbutanoate. (R)-2,3-Dihydroxy-3-methylbutanoate + NADP+ <=> (S)-2-Acetolactate + NADPH + H+ (R04439, EC 1.1.1.86). Catalysed by ketol-acid reductoisomerase: ilvC (IPMB12_08280).
  (R)-2,3-Dihydroxy-3-methylbutanoate => 3-Methyl-2-oxobutanoic acid. (R)-2,3-Dihydroxy-3-methylbutanoate <=> 3-Methyl-2-oxobutanoic acid + H2O (R04441, EC 4.2.1.9). Catalysed by dihydroxy-acid dehydratase: ilvD (IPMB12_09625).
  3-Ureidopropionate => beta-Alanine. 3-Ureidopropionate + H2O <=> beta-Alanine + CO2 + Ammonia (R00905, EC 3.5.1.6). Catalysed by beta-ureidopropionase / N-carbamoyl-L-amino-acid hydrolase: IPMB12_06085.
  Pantetheine => Pantetheine 4'-phosphate. ATP + Pantetheine <=> ADP + Pantetheine 4'-phosphate (R02971, EC 2.7.1.33). Catalysed by type I pantothenate kinase: IPMB12_08555.
  N-((R)-Pantothenoyl)-L-cysteine => (R)-4'-Phosphopantothenoyl-L-cysteine. ATP + N-((R)-Pantothenoyl)-L-cysteine <=> ADP + (R)-4'-Phosphopantothenoyl-L-cysteine (R04391, EC 2.7.1.33). Catalysed by type I pantothenate kinase: IPMB12_08555.

Compounds on the reference map, across all species:
CoA; Pyruvate; L-Aspartate; Adenosine 3',5'-bisphosphate; L-Cysteine; beta-Alanine; Uracil; 3-Methyl-2-oxobutanoic acid; L-Valine; Acyl-carrier protein; 5,6-Dihydrouracil; (R)-Pantoate; Spermine; Pantetheine; Pantothenate; Dephospho-CoA; 2-Dehydropantoate; (R)-4-Dehydropantoate; (R)-3,3-Dimethylmalate; Pantetheine 4'-phosphate; 3-Ureidopropionate; D-4'-Phosphopantothenate; Apo-[acyl-carrier protein]; N-((R)-Pantothenoyl)-L-cysteine; (R)-2,3-Dihydroxy-3-methylbutanoate; (R)-4'-Phosphopantothenoyl-L-cysteine; 3-Aminopropanal; Pantothenol; (S)-2-Acetolactate; (R)-4-Phosphopantoate

Modules complete in this genome:
  Valine/isoleucine biosynthesis, pyruvate => valine / 2-oxobutanoate => isoleucine (M00019)
  Coenzyme A biosynthesis, pantothenate => CoA (M00120)

Related pathways:
  Glycolysis / Gluconeogenesis; Pyrimidine metabolism; Alanine, aspartate and glutamate metabolism; Cysteine and methionine metabolism; Arginine and proline metabolism; beta-Alanine metabolism; Propanoate metabolism
